Carbohydrate-active enzymes of one genome, by CAZy family (locus or protein name [GenBank protein]).
Glycoside Hydrolases (GH) in 13 proteins; GlycosylTransferases (GT) in 42 proteins; Polysaccharide Lyases (PL) in 1 proteins; Carbohydrate Esterases (CE) in 2 proteins; Carbohydrate-Binding Modules (CBM) in 2 proteins

GH1 (1): E2R42_09400 [QWL47705.1]
GH13 (4): E2R42_07770 [QWL48131.1]; E2R42_01630 [QWL46363.1]; E2R42_05985 [QWL47107.1]; E2R42_05180 (TreY) [QWL46977.1]
GH15 (1): E2R42_07645 [QWL47390.1]
GH28 (1): E2R42_01230 [QWL46295.1]
GH38 (1): E2R42_03050 [QWL46609.1]
GH39 (1): E2R42_09845 [QWL47783.1]
GH65 (1): E2R42_00645 [QWL46198.1]
GHnc (1): E2R42_01615 [QWL46361.1]
GT1 (1): E2R42_00810 [QWL46224.1]
GT2 (6): E2R42_06380 [QWL48104.1]; E2R42_03610 [QWL46705.1]; E2R42_02640 [QWL46532.1]; E2R42_00235 [QWL46122.1]; E2R42_02630 [QWL46530.1]; E2R42_01505 [QWL46346.1]
GT4 (20): E2R42_02675 [QWL46538.1]; E2R42_05115 (GlgA) [QWL46965.1]; E2R42_08255 [QWL47497.1]; E2R42_01360 [QWL46320.1]; E2R42_03575 [QWL46698.1]; E2R42_00805 [QWL46223.1]; E2R42_06410 [QWL48105.1]; E2R42_04215 [QWL46812.1]; E2R42_03615 [QWL46706.1]; E2R42_00830 [QWL46227.1]; E2R42_02655 [QWL46534.1]; E2R42_04110 [QWL46792.1]; E2R42_05140 [QWL46970.1]; E2R42_07480 [QWL48127.1]; E2R42_01865 [QWL46402.1]; E2R42_02695 [QWL46542.1]; E2R42_02680 [QWL46539.1]; E2R42_03600 [QWL46703.1]; E2R42_03595 [QWL46702.1]; E2R42_02610 [QWL48034.1]
GT9 (3): E2R42_07470 [QWL47358.1]; E2R42_07460 [QWL47357.1]; E2R42_07510 [QWL47364.1]
GT20 (1): E2R42_07620 [QWL47386.1]
GT28 (1): E2R42_06740 [QWL47230.1]
GT39 (1): E2R42_08120 [QWL47472.1]
GT51 (3): E2R42_01920 [QWL46412.1]; E2R42_04020 [QWL46775.1]; E2R42_01370 [QWL46322.1]
GT119 (2): E2R42_06745 (FtsW) [QWL47231.1]; E2R42_00105 [QWL46101.1]
GTnc (4): E2R42_01800 [QWL46390.1]; E2R42_02725 [QWL46547.1]; E2R42_07475 [QWL47359.1]; E2R42_07530 [QWL47368.1]
PL1 (1): E2R42_01425 (fragment) [QWL46331.1]
CE14 (2): E2R42_03220 (McA) [QWL48043.1]; E2R42_03430 [QWL46673.1]
CBM48+GH13 (2): E2R42_05990 (GlgB) [QWL47108.1]; E2R42_05185 (TreZ) [QWL46978.1]

This is Rathayibacter toxicus SA19-07.